UDP-alpha-D-xylose biosynthesis in Prolixibacter bellariivorans

Class: Nucleotide-sugar biosynthesis. Proteins placed by automatic annotation (unreviewed entries).

Other members. Genes: PbJCM13498_23160 (A0A5M4B0Y3)
